GMP biosynthesis in Tenacibaculum singaporense

Class: Purine metabolism. Proteins placed by automatic annotation (unreviewed entries).

Sub-pathway: GMP from XMP (L-Gln route)
Step 1 of 1: GMP synthase (glutamine-hydrolyzing) (EC 6.3.5.2). Genes: guaA (D6T69_05760, A0A3Q8RRZ9)
  XMP + L-glutamine + ATP + H2O = GMP + L-glutamate + AMP + diphosphate + 2 H(+) [RHEA:11680]
